# Glycine, serine and threonine metabolism - Selaginella moellendorffii
KEGG pathway smo00260
Organism: Selaginella moellendorffii (Eukaryotes > Plants > other Vascular plants > Ferns)
The steps and any description are KEGG's general ones. This genome's genes are matched to them by orthology.
Class: Metabolism > Amino acid metabolism

## Threonine biosynthesis, aspartate => homoserine => threonine (module M00018, complete in this genome)
1. L-Aspartate => 4-Phospho-L-aspartate. ATP + L-Aspartate <=> ADP + 4-Phospho-L-aspartate (R00480, EC 2.7.2.4). Catalysed by aspartate kinase: SELMODRAFT_142417, SELMODRAFT_162121; bifunctional aspartokinase / homoserine dehydrogenase 1: SELMODRAFT_267519, SELMODRAFT_80442.
2. 4-Phospho-L-aspartate => L-Aspartate 4-semialdehyde. L-Aspartate 4-semialdehyde + Orthophosphate + NADP+ <=> 4-Phospho-L-aspartate + NADPH + H+ (R02291, EC 1.2.1.11). Catalysed by aspartate-semialdehyde dehydrogenase: SELMODRAFT_145440, SELMODRAFT_93675.
3. L-Aspartate 4-semialdehyde <=> L-Homoserine. L-Homoserine + NAD+ <=> L-Aspartate 4-semialdehyde + NADH + H+ (R01773, EC 1.1.1.3). Catalysed by homoserine dehydrogenase: SELMODRAFT_95037; bifunctional aspartokinase / homoserine dehydrogenase 1: SELMODRAFT_267519, SELMODRAFT_80442. Alternatively: L-Homoserine + NADP+ <=> L-Aspartate 4-semialdehyde + NADPH + H+ (R01775, EC 1.1.1.3). Catalysed by homoserine dehydrogenase: SELMODRAFT_95037; bifunctional aspartokinase / homoserine dehydrogenase 1: SELMODRAFT_267519, SELMODRAFT_80442.
4. L-Homoserine => O-Phospho-L-homoserine. ATP + L-Homoserine <=> ADP + O-Phospho-L-homoserine (R01771, EC 2.7.1.39). Catalysed by homoserine kinase: SELMODRAFT_117403, SELMODRAFT_422443, SELMODRAFT_85034.
5. O-Phospho-L-homoserine => L-Threonine. O-Phospho-L-homoserine + H2O <=> L-Threonine + Orthophosphate (R01466, EC 4.2.3.1). Catalysed by threonine synthase: SELMODRAFT_121463, SELMODRAFT_94334.

## Serine biosynthesis, glycerate-3P => serine (module M00020, complete in this genome)
1. 3-Phospho-D-glycerate <=> 3-Phosphonooxypyruvate. 3-Phospho-D-glycerate + NAD+ <=> 3-Phosphonooxypyruvate + NADH + H+ (R01513, EC 1.1.1.95). Catalysed by D-3-phosphoglycerate dehydrogenase / 2-oxoglutarate reductase: SELMODRAFT_102593, SELMODRAFT_149626, SELMODRAFT_412481, SELMODRAFT_412486, SELMODRAFT_413029, SELMODRAFT_413037.
2. 3-Phosphonooxypyruvate <=> O-Phospho-L-serine. O-Phospho-L-serine + 2-Oxoglutarate <=> 3-Phosphonooxypyruvate + L-Glutamate (R04173, EC 2.6.1.52). Catalysed by phosphoserine aminotransferase: SELMODRAFT_133092.
3. O-Phospho-L-serine => L-Serine. O-Phospho-L-serine + H2O <=> L-Serine + Orthophosphate (R00582, EC 3.1.3.3). Catalysed by phosphoserine phosphatase: SELMODRAFT_106828, SELMODRAFT_148262.

## Betaine biosynthesis, choline => betaine (module M00555, complete in this genome)
1. Choline => Betaine aldehyde. Choline + Oxygen + 2 Reduced ferredoxin + 2 H+ <=> Betaine aldehyde + 2 H2O + 2 Oxidized ferredoxin (R07409, EC 1.14.15.7). Catalysed by choline monooxygenase: SELMODRAFT_114039, SELMODRAFT_116767.
2. Betaine aldehyde => Betaine. Betaine aldehyde + NAD+ + H2O <=> Betaine + NADH + 2 H+ (R02565, EC 1.2.1.8). Catalysed by betaine-aldehyde dehydrogenase: SELMODRAFT_174224, SELMODRAFT_272160; aldehyde dehydrogenase family 7 member A1: SELMODRAFT_164276, SELMODRAFT_230941. Alternatively: Betaine aldehyde + NADP+ + H2O <=> Betaine + NADPH + 2 H+ (R02566, EC 1.2.1.8). Catalysed by betaine-aldehyde dehydrogenase: SELMODRAFT_174224, SELMODRAFT_272160; aldehyde dehydrogenase family 7 member A1: SELMODRAFT_164276, SELMODRAFT_230941.

## Glycine cleavage system (module M00621, complete in this genome)
1. Glycine + Lipoylprotein <=> [Protein]-S8-aminomethyldihydrolipoyllysine + CO2 (R03425, EC 1.4.4.2). Catalysed by glycine cleavage system P protein (glycine dehydrogenase): SELMODRAFT_153563, SELMODRAFT_159459.
2. [Protein]-S8-aminomethyldihydrolipoyllysine + Tetrahydrofolate <=> Dihydrolipoylprotein + 5,10-Methylenetetrahydrofolate + Ammonia (R04125, EC 2.1.2.10). Catalysed by glycine cleavage system T protein (aminomethyltransferase): SELMODRAFT_162066, SELMODRAFT_272095.
3. Dihydrolipoylprotein => Lipoylprotein. Dihydrolipoylprotein + NAD+ <=> Lipoylprotein + NADH + H+ (R03815, EC 1.8.1.4). Catalysed by dihydrolipoyl dehydrogenase: SELMODRAFT_116004, SELMODRAFT_134914, SELMODRAFT_270051, SELMODRAFT_445122.
4. From the substrate of step 2: Glycine + Tetrahydrofolate => Ammonia + 5,10-Methylenetetrahydrofolate. Glycine + Tetrahydrofolate + NAD+ <=> 5,10-Methylenetetrahydrofolate + Ammonia + CO2 + NADH + H+ (R01221, EC 1.4.1.27). Catalysed by glycine cleavage system P protein (glycine dehydrogenase): SELMODRAFT_153563, SELMODRAFT_159459; dihydrolipoyl dehydrogenase: SELMODRAFT_116004, SELMODRAFT_134914, SELMODRAFT_270051, SELMODRAFT_445122; glycine cleavage system T protein (aminomethyltransferase): SELMODRAFT_162066, SELMODRAFT_272095; glycine cleavage system H protein: SELMODRAFT_113331, SELMODRAFT_129640.

## Betaine degradation, bacteria, betaine => pyruvate (module M00975, partly present)
1. Betaine => N,N-Dimethylglycine. Reaction R13016. No gene is listed for this step.
2. N,N-Dimethylglycine => Sarcosine. Reaction R01564 or R01565 or R13028. No gene is listed for this step.
3. Sarcosine => Glycine. Sarcosine + H2O + Oxygen <=> Glycine + Formaldehyde + Hydrogen peroxide (R00610, EC 1.5.3.1). Catalysed by sarcosine oxidase / L-pipecolate oxidase: SELMODRAFT_418258, SELMODRAFT_441107.
4. Glycine <=> L-Serine. 5,10-Methylenetetrahydrofolate + Glycine + H2O <=> Tetrahydrofolate + L-Serine (R00945, EC 2.1.2.1). Catalysed by glycine hydroxymethyltransferase: SELMODRAFT_166496, SELMODRAFT_232016, SELMODRAFT_234535, SELMODRAFT_235922, SELMODRAFT_270566, SELMODRAFT_270660, SELMODRAFT_271551, SELMODRAFT_90314.
5. L-Serine => Pyruvate. L-Serine <=> Pyruvate + Ammonia (R00220, EC 4.3.1.19). Catalysed by threonine dehydratase: SELMODRAFT_139810, SELMODRAFT_144447.

## Further reactions
  L-Threonine <=> Glycine. L-Threonine <=> Glycine + Acetaldehyde (R00751, EC 4.1.2.48). Catalysed by threonine aldolase: SELMODRAFT_103881, SELMODRAFT_99781.
  Aminoacetone => Methylglyoxal. Aminoacetone + H2O + Oxygen <=> Methylglyoxal + Ammonia + Hydrogen peroxide (R02529, EC 1.4.3.21). Catalysed by primary-amine oxidase: SELMODRAFT_121227, SELMODRAFT_123165, SELMODRAFT_153358, SELMODRAFT_443642.
  Glycine <=> Glyoxylate. Glycine + 2-Oxoglutarate <=> Glyoxylate + L-Glutamate (R00372, EC 2.6.1.4, 2.6.1.44). Catalysed by alanine-glyoxylate transaminase / (R)-3-amino-2-methylpropionate-pyruvate transaminase: SELMODRAFT_143081, SELMODRAFT_235068; alanine-glyoxylate transaminase / serine-glyoxylate transaminase / serine-pyruvate transaminase: SELMODRAFT_147375, SELMODRAFT_228964, SELMODRAFT_267279, SELMODRAFT_448066; glutamate--glyoxylate aminotransferase: SELMODRAFT_145611, SELMODRAFT_267931.
  Glycine <=> L-Allothreonine. L-Allothreonine <=> Glycine + Acetaldehyde (R06171, EC 4.1.2.48). Catalysed by threonine aldolase: SELMODRAFT_103881, SELMODRAFT_99781.
  L-Threonine => 2-Oxobutanoate. L-Threonine <=> 2-Oxobutanoate + Ammonia (R00996, EC 4.3.1.19). Catalysed by threonine dehydratase: SELMODRAFT_139810, SELMODRAFT_144447.
  L-Serine <=> Hydroxypyruvate. L-Serine + Pyruvate <=> Hydroxypyruvate + L-Alanine (R00585, EC 2.6.1.51). Catalysed by alanine-glyoxylate transaminase / serine-glyoxylate transaminase / serine-pyruvate transaminase: SELMODRAFT_147375, SELMODRAFT_228964, SELMODRAFT_267279, SELMODRAFT_448066.
  L-Serine <=> Glycine. L-Serine + Glyoxylate <=> Hydroxypyruvate + Glycine (R00588, EC 2.6.1.45). Catalysed by alanine-glyoxylate transaminase / serine-glyoxylate transaminase / serine-pyruvate transaminase: SELMODRAFT_147375, SELMODRAFT_228964, SELMODRAFT_267279, SELMODRAFT_448066.
  L-Serine <=> D-Serine (R00589, EC 5.1.1.18). Catalysed by serine racemase: SELMODRAFT_117623, SELMODRAFT_230692.
  L-Serine => L-Tryptophan. L-Serine + Indoleglycerol phosphate <=> L-Tryptophan + D-Glyceraldehyde 3-phosphate + H2O (R02722, EC 4.2.1.20). Catalysed by tryptophan synthase alpha chain: SELMODRAFT_119759, SELMODRAFT_156443, SELMODRAFT_270960, SELMODRAFT_97357; tryptophan synthase beta chain: SELMODRAFT_179455, SELMODRAFT_85784; tryptophan synthase beta chain: SELMODRAFT_101603, SELMODRAFT_80089.
  D-Glycerate <=> Hydroxypyruvate. D-Glycerate + NAD+ <=> Hydroxypyruvate + NADH + H+ (R01388, EC 1.1.1.81). Catalysed by glyoxylate/hydroxypyruvate reductase: SELMODRAFT_156743.
  D-Glycerate <=> Hydroxypyruvate. D-Glycerate + NADP+ <=> Hydroxypyruvate + NADPH + H+ (R01392, EC 1.1.1.79, 1.1.1.81). Catalysed by glyoxylate/hydroxypyruvate reductase: SELMODRAFT_156743.
  D-Glycerate => 3-Phospho-D-glycerate. ATP + D-Glycerate <=> ADP + 3-Phospho-D-glycerate (R01514, EC 2.7.1.31). Catalysed by D-glycerate 3-kinase: SELMODRAFT_120297, SELMODRAFT_97903.
  2-Phospho-D-glycerate <=> 3-Phospho-D-glycerate (R01518, EC 5.4.2.11, 5.4.2.12). Catalysed by 2,3-bisphosphoglycerate-dependent phosphoglycerate mutase: SELMODRAFT_104487, SELMODRAFT_89377; 2,3-bisphosphoglycerate-independent phosphoglycerate mutase: SELMODRAFT_268877, SELMODRAFT_98756.

## Modules complete in this genome
  Serine biosynthesis, glycerate-3P => serine (M00020)
  Threonine biosynthesis, aspartate => homoserine => threonine (M00018)
  Betaine biosynthesis, choline => betaine (M00555)
  Glycine cleavage system (M00621)
